Organism: Neptunomonas antarctica. Proteins placed by automatic annotation (unreviewed entries).

Member: phosphatidylglycerol--prolipoprotein diacylglyceryl transferase (EC 2.5.1.145). Genes: lgt (SAMN05421760_106112, A0A1N7MJN6)
  L-cysteinyl-[prolipoprotein] + a 1,2-diacyl-sn-glycero-3-phospho-(1'-sn-glycerol) = an S-1,2-diacyl-sn-glyceryl-L-cysteinyl-[prolipoprotein] + sn-glycerol 1-phosphate + H(+) [RHEA:56712]

Pathway: lipoprotein biosynthesis (diacylglyceryl transfer) (protein modification) in Neptunomonas antarctica.
